Citric Acid Cycle in Blastopirellula marina DSM 3645
Subsystem of EMBL GEMs Blastopirellula marina DSM 3645, a genome-scale metabolic model of Blastopirellula marina DSM 3645. It holds 13 reactions and 17 genes.
The model file names no subsystems; reactions are grouped by the subsystem or pathway that their identifiers have in BiGG, VMH, KEGG or MetaCyc, so a group may be only a fragment of its pathway.

- CoA + S Succinyldihydrolipoamide -> Succinyl-CoA + Dihydrolipoamide in the cytosol. Oxoglutarate dehydrogenase (dihydrolipoamide S-succinyltransferase) (EC 2.3.1.61), encoded by WP_002650684.1 or WP_002653905.1.
- ATP + CoA + Succinate <-> ADP + Phosphate + Succinyl-CoA in the cytosol. Succinyl-CoA synthetase (ADP-forming) (EC 6.2.1.5), encoded by WP_002650508.1 and WP_002650509.1.
- 2-Oxoglutarate + CoA + NAD+ -> CO2 + NADH + Succinyl-CoA in the cytosol. 2-Oxogluterate dehydrogenase (EC 2.3.1.61), encoded by WP_002653904.1 and WP_002653905.1 and WP_040352942.1.
- 2-Demethylmenaquinol 8 + Fumarate -> 2-Demethylmenaquinone 8 + Succinate in the cytosol. Fumarate reductase (EC 1.3.99.1), no gene assigned.
- Fumarate + H2O <-> L-Malate in the cytosol. Fumarase (EC 4.2.1.2), encoded by WP_002655430.1.
- L-Malate + NAD+ <-> H+ + NADH + Oxaloacetate in the cytosol. Malate dehydrogenase (EC 1.1.1.37), encoded by WP_002654577.1 or WP_040351679.1 or WP_081444864.1.
- Acetyl-CoA + H2O + Oxaloacetate -> Citrate + CoA + H+ in the cytosol. Citrate synthase (EC 2.3.3.3), encoded by WP_002655209.1.
- Citrate <-> Isocitrate in the cytosol. Aconitase (EC 4.2.1.3), encoded by WP_002653043.1.
- Cis-Aconitate + H2O <-> Isocitrate in the cytosol. Aconitase (half-reaction B, Isocitrate hydro-lyase) (EC 4.2.1.3), encoded by WP_002653043.1.
- Citrate <-> Cis-Aconitate + H2O in the cytosol. Aconitase (half-reaction A, Citrate hydro-lyase) (EC 4.2.1.3), encoded by WP_002653043.1.
- L-Malate + Ubiquinone-8 -> Oxaloacetate + Ubiquinol-8 in the cytosol. Malate dehydrogenase (ubiquinone 8 as acceptor), encoded by WP_002654656.1.
- L-Malate + Menaquinone 8 -> Menaquinol 8 + Oxaloacetate in the cytosol. Malate dehydrogenase (menaquinone 8 as acceptor), encoded by WP_002654656.1.
- FADH2 + Fumarate -> FAD + Succinate in the cytosol. Succinate dehydrogenase (EC 1.3.5.1), encoded by WP_002654752.1 or (WP_002649897.1 and WP_002649898.1 and WP_002649899.1).

Genes: WP_002653043.1, WP_002650684.1, WP_002653905.1, WP_002653904.1, WP_040352942.1, WP_002655209.1, WP_002655430.1, WP_002654577.1, WP_040351679.1, WP_081444864.1, WP_002654656.1, WP_002654752.1, WP_002649897.1, WP_002649898.1, WP_002649899.1, WP_002650508.1, WP_002650509.1